L-methionine biosynthesis via salvage pathway in Veillonella dispar ATCC 17748

Class: Amino-acid biosynthesis. Proteins placed by automatic annotation (unreviewed entries).

Sub-pathway: L-methionine from S-methyl-5-thio-alpha-D-ribose 1-phosphate
Step 1 of 6: S-methyl-5-thioribose-1-phosphate isomerase (EC 5.3.1.23). Genes: mtnA (VEIDISOL_01144, C4FQS6)
  5-(methylsulfanyl)-alpha-D-ribose 1-phosphate = 5-(methylsulfanyl)-D-ribulose 1-phosphate [RHEA:19989]
